Pathway: Pyruvate metabolism - Trichechus manatus latirostris (Florida manatee)
KEGG pathway tmu00620
Organism: Trichechus manatus latirostris (Florida manatee) (Eukaryotes > Animals > Mammals > other Eutheria)
The steps and any description are KEGG's general ones. This genome's genes are matched to them by orthology.
Class: Metabolism > Carbohydrate metabolism

Pyruvate oxidation, pyruvate => acetyl-CoA (module M00307, complete in this genome)
(1) Pyruvate + Thiamin diphosphate => 2-(alpha-Hydroxyethyl)thiamine diphosphate. Pyruvate + Thiamin diphosphate <=> 2-(alpha-Hydroxyethyl)thiamine diphosphate + CO2 (R00014, EC 1.2.4.1). Catalysed by pyruvate dehydrogenase E1 component subunit alpha: PDHA2 (101343462), PDHA1 (101351614); pyruvate dehydrogenase E1 component subunit beta: PDHB (101341695).
(2) 2-(alpha-Hydroxyethyl)thiamine diphosphate + Enzyme N6-(lipoyl)lysine <=> [Dihydrolipoyllysine-residue acetyltransferase] S-acetyldihydrolipoyllysine + Thiamin diphosphate (R03270, EC 1.2.4.1). Catalysed by pyruvate dehydrogenase E1 component subunit alpha: PDHA2, PDHA1; pyruvate dehydrogenase E1 component subunit beta: PDHB.
(3) [Dihydrolipoyllysine-residue acetyltransferase] S-acetyldihydrolipoyllysine <=> Acetyl-CoA + Enzyme N6-(dihydrolipoyl)lysine. Acetyl-CoA + Enzyme N6-(dihydrolipoyl)lysine <=> CoA + [Dihydrolipoyllysine-residue acetyltransferase] S-acetyldihydrolipoyllysine (R02569, EC 2.3.1.12). Catalysed by pyruvate dehydrogenase E2 component (dihydrolipoyllysine-residue acetyltransferase): DLAT (101347021).
Alternative to steps 1-3: Pyruvate => Acetyl-CoA. Pyruvate + CoA + NAD+ <=> Acetyl-CoA + CO2 + NADH + H+ (R00209, EC 1.2.1.104). Catalysed by pyruvate dehydrogenase E1 component subunit alpha: PDHA2, PDHA1; pyruvate dehydrogenase E1 component subunit beta: PDHB; dihydrolipoyl dehydrogenase: DLD (101351699); pyruvate dehydrogenase E2 component (dihydrolipoyllysine-residue acetyltransferase): DLAT.
(4) Enzyme N6-(dihydrolipoyl)lysine <=> Enzyme N6-(lipoyl)lysine. Enzyme N6-(dihydrolipoyl)lysine + NAD+ <=> Enzyme N6-(lipoyl)lysine + NADH + H+ (R07618, EC 1.8.1.4). Catalysed by dihydrolipoyl dehydrogenase: DLD.

Further reactions
(S)-Malate <=> Pyruvate + CO2. (S)-Malate + NADP+ <=> Pyruvate + CO2 + NADPH + H+ (R00216, EC 1.1.1.40). Catalysed by malate dehydrogenase (oxaloacetate-decarboxylating)(NADP+): ME1 (101356667), ME3 (101358872).
Oxaloacetate <=> (S)-Malate. (S)-Malate + NAD+ <=> Oxaloacetate + NADH + H+ (R00342, EC 1.1.1.37). Catalysed by malate dehydrogenase: MDH1 (101349161); malate dehydrogenase: MDH2 (101345659).
Phosphoenolpyruvate => Pyruvate. ATP + Pyruvate <=> ADP + Phosphoenolpyruvate (R00200, EC 2.7.1.40). Catalysed by pyruvate kinase: PKM (101351053); pyruvate kinase isozymes R/L: PKLR (101350675).
Acetyl phosphate => Acetate. Acetyl phosphate + H2O <=> Acetate + Orthophosphate (R00317, EC 3.6.1.7). Catalysed by acylphosphatase: ACYP1 (101356283).
Acetyl-CoA => Acetate. Acetyl-CoA + H2O <=> CoA + Acetate (R00227, EC 3.1.2.1). Catalysed by acetyl-CoA hydrolase: ACOT12 (101357788).
Acetate <=> Acetyl adenylate. ATP + Acetate <=> Diphosphate + Acetyl adenylate (R00316, EC 6.2.1.1). Catalysed by acetyl-CoA synthetase: ACSS2 (101354306), ACSS1 (101350641).
Acetyl adenylate <=> Acetyl-CoA. Acetyl adenylate + CoA <=> AMP + Acetyl-CoA (R00236, EC 6.2.1.1). Catalysed by acetyl-CoA synthetase: ACSS2, ACSS1.
Acetyl-CoA => Acetoacetyl-CoA. 2 Acetyl-CoA <=> CoA + Acetoacetyl-CoA (R00238, EC 2.3.1.9). Catalysed by acetyl-CoA C-acetyltransferase: ACAT2 (101344749), ACAT1 (101362050).
(S)-Malate <=> Pyruvate. (S)-Malate + NAD+ <=> Pyruvate + CO2 + NADH + H+ (R00214, EC 1.1.1.38). Catalysed by malate dehydrogenase (oxaloacetate-decarboxylating): ME2 (101357977).
Pyruvate => Oxaloacetate. ATP + Pyruvate + HCO3- <=> ADP + Orthophosphate + Oxaloacetate (R00344, EC 6.4.1.1). Catalysed by pyruvate carboxylase: PC (101347778).
Acetyl-CoA => Malonyl-CoA. ATP + Acetyl-CoA + HCO3- <=> ADP + Orthophosphate + Malonyl-CoA (R00742, EC 6.4.1.2). Catalysed by acetyl-CoA carboxylase / biotin carboxylase 2: ACACB (101351597); acetyl-CoA carboxylase / biotin carboxylase 1: ACACA (101350305).
(R)-Lactate => Pyruvate. (R)-Lactate + 2 Ferricytochrome c <=> Pyruvate + 2 Ferrocytochrome c + 2 H+ (R00197, EC 1.1.2.4). Catalysed by D-lactate dehydrogenase (cytochrome): LDHD (101345923).
Phosphoenolpyruvate => Pyruvate. Nucleoside triphosphate + Pyruvate <=> NDP + Phosphoenolpyruvate (R02320, EC 2.7.1.40). Catalysed by pyruvate kinase: PKM; pyruvate kinase isozymes R/L: PKLR.
Oxaloacetate <=> Phosphoenolpyruvate. GTP + Oxaloacetate <=> GDP + Phosphoenolpyruvate + CO2 (R00431, EC 4.1.1.32). Catalysed by phosphoenolpyruvate carboxykinase (GTP): PCK1 (101350173), PCK2 (101343675).
Oxaloacetate <=> Phosphoenolpyruvate. ITP + Oxaloacetate <=> IDP + Phosphoenolpyruvate + CO2 (R00726, EC 4.1.1.32). Catalysed by phosphoenolpyruvate carboxykinase (GTP): PCK1, PCK2.
(S)-Malate <=> Fumarate. (S)-Malate <=> Fumarate + H2O (R01082, EC 4.2.1.2). Catalysed by fumarate hydratase, class II: FH (101349879).
(S)-Lactate <=> Pyruvate. (S)-Lactate + NAD+ <=> Pyruvate + NADH + H+ (R00703, EC 1.1.1.27). Catalysed by L-lactate dehydrogenase: LDHA (101361915), LDHC (101340675), LDHAL6A (101340938), LDHB (101358031).
Ethanol <=> Acetaldehyde. Ethanol + NADP+ <=> Acetaldehyde + NADPH + H+ (R00746, EC 1.1.1.2). Catalysed by alcohol dehydrogenase (NADP+): AKR1A1 (101352511), 101353378.
Acetaldehyde <=> Acetate. Acetaldehyde + NAD+ + H2O <=> Acetate + NADH + H+ (R00710, EC 1.2.1.3). Catalysed by aldehyde dehydrogenase (NAD+): ALDH16A1 (101351079), ALDH3A2 (101345643), ALDH1B1 (101355077), ALDH2 (101349890); aldehyde dehydrogenase family 9 member A1: ALDH9A1 (101357831); aldehyde dehydrogenase family 7 member A1: ALDH7A1 (101361542).
Ethanol <=> Acetaldehyde. Ethanol + NAD+ <=> Acetaldehyde + NADH + H+ (R00754, EC 1.1.1.1). Catalysed by S-(hydroxymethyl)glutathione dehydrogenase / alcohol dehydrogenase: 101351658; alcohol dehydrogenase 1/7: 101356450, 101351916, 101350069; alcohol dehydrogenase 4: 101352691.
(R)-S-Lactoylglutathione => (R)-Lactate. (R)-S-Lactoylglutathione + H2O <=> Glutathione + (R)-Lactate (R01736, EC 3.1.2.6). Catalysed by hydroxyacylglutathione hydrolase: HAGH (101354916).
(R)-Lactaldehyde <=> Methylglyoxal. (R)-Lactaldehyde + NAD+ <=> Methylglyoxal + NADH + H+ (R02527, EC 1.1.1.79). Catalysed by glyoxylate/hydroxypyruvate reductase: GRHPR (101344280).
(R)-S-Lactoylglutathione <=> Methylglyoxal. (R)-S-Lactoylglutathione <=> Glutathione + Methylglyoxal (R02530, EC 4.4.1.5). Catalysed by lactoylglutathione lyase: GLO1 (101353663), 105756967.

Compounds on the reference map, across all species
Pyruvate; Acetyl-CoA; Acetate; Oxaloacetate; Succinate; Formate; Thiamin diphosphate; Phosphoenolpyruvate; Malonyl-CoA; Acetaldehyde; Fumarate; (S)-Malate; (S)-Lactate; Acetyl phosphate; (R)-Lactate; Acetoacetyl-CoA; (S)-Lactaldehyde; Ethanol; Methylglyoxal; (R)-Lactaldehyde; (R)-2-Hydroxybutane-1,2,4-tricarboxylate; (R)-2-Ethylmalate; alpha-Isopropylmalate; Acetylenedicarboxylate; (R)-S-Lactoylglutathione; 2-Hydroxyethylenedicarboxylate; 2-(alpha-Hydroxyethyl)thiamine diphosphate; Acetyl adenylate; 2-Propylmalate; Enzyme N6-(lipoyl)lysine; Enzyme N6-(dihydrolipoyl)lysine; [Dihydrolipoyllysine-residue acetyltransferase] S-acetyldihydrolipoyllysine

Modules complete in this genome
Pyruvate oxidation, pyruvate => acetyl-CoA (M00307)

Related pathways
Glycolysis / Gluconeogenesis; Citrate cycle (TCA cycle); Fatty acid biosynthesis; Alanine, aspartate and glutamate metabolism; Glycine, serine and threonine metabolism; Valine, leucine and isoleucine biosynthesis; Glyoxylate and dicarboxylate metabolism; Propanoate metabolism; Butanoate metabolism; Nicotinate and nicotinamide metabolism
